LPS core biosynthesis in Paracoccus aurantiacus

Class: Bacterial outer membrane biogenesis. Proteins placed by automatic annotation (unreviewed entries).

Member: lipid IVA 3-deoxy-D-manno-octulosonic acid transferase (EC 2.4.99.12). Genes: FQV27_15850 (A0A5C6RWP3), FQV27_12195 (A0A5C6S2Q4)
  lipid IVA (E. coli) + CMP-3-deoxy-beta-D-manno-octulosonate = alpha-Kdo-(2->6)-lipid IVA (E. coli) + CMP + H(+) [RHEA:28066]
